Sensory Perception

Organism: Caenorhabditis elegans
Source: Reactome R-CEL-9709957; GO: sensory perception (GO:0007600)

Inferred computationally, by protein orthology, from the curated human pathway; names of forms and residue numbers follow that pathway's proteins.

References, PMID: 33250719, 31604564, 26310166, 26574505, 28655883, 28915323

Sub-pathways:
- Visual phototransduction
- Sensory perception of taste

Participating genes (sub-pathways included) (66): B0563.7, C01G5.5, F49E10.2, F53F1.2, F53F1.3, K07C5.2, R09H10.3, T09B4.4, Y39G8B.1, Y39G8B.2, Y65B4BR.1, ZK697.8, asic-1, asic-2, bcmo-1, bcmo-2, cal-1, cal-2, cal-3, cal-4, che-6, cng-1, cng-2, cng-3, cyp-42A1, deg-1, del-1, del-4, del-5, del-9, dhs-19, dhs-29, dhs-3, dhs-4, egas-1, egas-2, egas-3, egas-4, exc-15, fnta-1, fntb-1, gpa-18, gpa-5, gpb-1, gpc-1, gpc-2, hum-6, itr-1, lbp-5, lbp-6, lbp-7, lbp-8, lbp-9, lpr-2, map-1, map-2, mec-10, mec-4, ncs-2, nmt-1, pat-10, tax-2, tax-4, tnc-2, unc-105, unc-8